Glycine cleavage in Candidatus Nanosynbacter lyticus TM7x

Genome GCF_000803625.1 (Other_Bacteria); 1 of 5 orthologous groups present.

- Lpd, Dihydrolipoyl dehydrogenase (COG1249; EC 1.8.1.4): TM7x_RS02505 (WP_039327600.1, 440 aa), TM7x_RS03260 (WP_039327786.1, 457 aa)
Not found in this genome: GcvP1 (COG0403), GcvP2 (COG1003), GcvT (COG0404), GcvH (COG0509)
